TCA cycle in Sulfuricurvum kujiense DSM 16994

Genome GCF_000183725.1 (Campylobacterota); 10 of 16 orthologous groups present.

- GltA, Citrate synthase (COG0372; EC 2.3.3.16): SULKU_RS03365 (WP_013459530.1, 605 aa), SULKU_RS07265 (WP_013460302.1, 422 aa)
  oxaloacetate + acetyl-CoA + H2O = citrate + CoA + H(+)
- AcnB, Aconitase B (COG1049; EC 4.2.1.3): SULKU_RS05970 (WP_013460045.1, 869 aa)
  citrate = D-threo-isocitrate
- IcdM, Isocitrate dehydrogenase (COG2838; EC 1.1.1.42): SULKU_RS07370 (WP_013460323.1, 731 aa)
  D-threo-isocitrate + NADP(+) = 2-oxoglutarate + CO2 + NADPH
- LeuB, Isocitrate dehydrogenase (COG0473; EC 1.1.1.42): SULKU_RS04995 (WP_013459847.1, 358 aa)
  D-threo-isocitrate + NADP(+) = 2-oxoglutarate + CO2 + NADPH
- SucD, Succinyl-CoA synthetase, alpha subunit (COG0074; EC 6.2.1.5): SULKU_RS03365 (WP_013459530.1, 605 aa), SULKU_RS07350 (WP_013460319.1, 291 aa)
  succinate + ATP + CoA = succinyl-CoA + ADP + phosphate
- SucC, Succinyl-CoA synthetase, beta subunit (COG0045; EC 6.2.1.5): SULKU_RS03360 (WP_013459529.1, 438 aa), SULKU_RS07355 (WP_013460320.1, 389 aa)
  succinate + ATP + CoA = succinyl-CoA + ADP + phosphate
- SdhA, Succinate dehydrogenase, flavoprotein subunit (COG1053; EC 1.3.5.1): SULKU_RS00350 (WP_013458937.1, 533 aa), SULKU_RS05085 (WP_013459867.1, 554 aa), SULKU_RS07930 (WP_013460432.1, 570 aa)
  a quinone + succinate = fumarate + a quinol
- SdhB/FrdB, Succinate dehydrogenase, Fe-S protein subunit (COG0479; EC 1.3.5.1): SULKU_RS00345 (WP_013458935.1, 233 aa), SULKU_RS07935 (WP_013460433.1, 325 aa)
  a quinone + succinate = fumarate + a quinol
- FumC, Fumarase hydratase, class II (COG0114; EC 4.2.1.2): SULKU_RS07360 (WP_013460321.1, 463 aa)
  (S)-malate = fumarate + H2O
- Mdh, Malate dehydrogenase (COG0039; EC 1.1.1.37): SULKU_RS07365 (WP_013460322.1, 319 aa)
  (S)-malate + NAD(+) = oxaloacetate + NADH + H(+)
Not found in this genome: AcnA (COG1048), Icd (COG0538), SucA (COG0567), TtdA (COG1951), FumA (COG1838), AllD (COG2055)
